A KEGG organism pathway
Organism: Chaetura pelagica (chimney swift) (Eukaryotes > Animals > Birds > other Neoaves)
Derived from the reference map by orthology, which does not show that the pathway is active here.

Interactions and regulation (reference wiring, genes placed by orthology):
- MMAB activates Cob(II)alamin by binding.
- Cobamide coenzyme activates MMUT.
- Cobamide coenzyme binds MMAA.
- MMAA binds MMUT.
- Hydroxocobalamin/Cyanocobalamin/Methylcobalamin activates MMACHC by binding.
- Cob(II)alamin binds MMADHC.
- Cob(II)alamin activates MMADHC by binding.
- MMADHC changes state to Cob(II)alamin.
- [Methionine synthase]-cob(II)alamin activates MTRR by binding.

Genes:
- LMBRD1 (104393929): probable lysosomal cobalamin transporter [K14617]
- ABCD4 (104385486): ATP-binding cassette sub-family D member 4 [K05678; EC 7.6.2.8]
- MMACHC (104396696): methylmalonic aciduria and homocystinuria type C protein [K14618; EC 1.16.1.6, 2.5.1.151]
- MMADHC (104395708): methylmalonic aciduria and homocystinuria type D protein, mitochondrial [K26006]
- MMAB (104388039): cob(I)yrinic acid a,c-diamide adenosyltransferase, mitochondrial [K00798; EC 2.5.1.17]
- MMAA (104398786): methylmalonic aciduria type A protein, mitochondrial [K07588; EC 3.6.5.-]
- MMUT (104395205): methylmalonyl-CoA mutase, mitochondrial [K01847; EC 5.4.99.2]
- MTRR (104398259): methionine synthase reductase [K00597; EC 1.16.1.8]
- MTR (104388697): LOW QUALITY PROTEIN: methionine synthase [K00548; EC 2.1.1.13]
- ZNF143 (104385753): zinc finger protein 143 isoform X1 [K20828]
- ZNF76 (104397155): zinc finger protein 76 [K20828]
- PRDX1 (104396695): peroxiredoxin-1 [K13279; EC 1.11.1.24]

The pathway described above: Cobalamin transport and metabolism - Chaetura pelagica (chimney swift)
KEGG pathway cpea04980
Class: Organismal Systems > Digestive system
